One subsystem of AGORA2 Variovorax paradoxus 110B, a genome-scale metabolic model of Variovorax paradoxus 110B, version 2.01: 12 reactions and 21 genes.

1. Acetyl Coenzyme A C-Acetyltransferase, EC 2.3.1.9
   2 Acetyl-CoA ⇌ Acetoacetyl-CoA + CoA  (cytosol)
   Genes: (G369_RS0103325 or G369_RS0122585 or G369_RS0120690 or G369_RS0106955 or G369_RS0133220 or G369_RS0133825 or G369_RS0125550 or G369_RS0120795) or (G369_RS0106955 or G369_RS0121855 or G369_RS0120690 or G369_RS0122585 or G369_RS0103325 or G369_RS0120795 or G369_RS0125550 or G369_RS0134570 or G369_RS0126745 or G369_RS0133220)

2. anthranilate synthase, EC 4.1.3.27
   chorismate + L-glutamine → anthranilate + L-glutamate + H+ + Pyruvate  (cytosol)
   Genes: G369_RS0119590 and G369_RS0119580

3. anthranilate phosphoribosyltransferase, EC 2.4.2.18
   anthranilate + 5-Phospho-alpha-D-ribose 1-diphosphate → Diphosphate + N-(5-Phospho-D-ribosyl)anthranilate  (cytosol)
   Genes: G369_RS0119605

4. phosphoribosylanthranilate isomerase, EC 5.3.1.24
   N-(5-Phospho-D-ribosyl)anthranilate ⇌ 1-(2-Carboxyphenylamino)-1-deoxy-D-ribulose 5-phosphate  (cytosol)
   Genes: G369_RS0111220

5. indole-3-glycerol-phosphate synthase, EC 4.1.1.48
   1-(2-Carboxyphenylamino)-1-deoxy-D-ribulose 5-phosphate + H+ → C-(3-Indolyl)-glycerol 3-phosphate + CO2 + H2O  (cytosol)
   Genes: G369_RS0119610

6. tryptophan synthase (indoleglycerol phosphate), EC 4.2.1.20
   C-(3-Indolyl)-glycerol 3-phosphate + L-serine → Glyceraldehyde 3-phosphate + H2O + L-tryptophan  (cytosol)
   Genes: G369_RS0111225 and G369_RS0111230

7. (1S,2R)-1-C-(indol-3-yl)glycerol 3-phosphate, EC 4.2.1.20
   C-(3-Indolyl)-glycerol 3-phosphate ⇌ Glyceraldehyde 3-phosphate + Indole  (cytosol)
   Genes: G369_RS0111230 and G369_RS0111225

8. tryptophan synthase (indole), EC 4.2.1.122, 4.2.1.20
   Indole + L-serine → H2O + L-tryptophan  (cytosol)
   Genes: G369_RS0111225 and G369_RS0111230

9. L-Tryptophan:Oxygen 2, 3-Oxidoreductase (Decyclizing), EC 1.13.11.11, 1.13.11.52
   O2 + L-tryptophan → N-formyl-L-kynurenine  (cytosol)
   Genes: G369_RS0113915

10. N-Formyl-L-Kynurenine Amidohydrolase, EC 3.5.1.9
   N-formyl-L-kynurenine + H2O → L-kynurenine + Formate + H+  (cytosol)
   Genes: G369_RS0113925

11. anthranilate synthase 2, EC 4.1.3.27
   chorismate + Ammonium → anthranilate + H2O + H+ + Pyruvate  (cytosol)
   Genes: G369_RS0119580 and G369_RS0119590

12. 3-Hydroxy-L-Kynurenine Hydrolase, EC 3.7.1.3
   H2O + 3-hydroxy-L-kynurenine → 3-hydroxyanthranilate + L-alanine  (cytosol)
   Genes: G369_RS0113920

Subsystem: Tryptophan metabolism